# Fructose and mannose metabolism - Agreia sp. COWG
KEGG pathway agx00051
Organism: Agreia sp. COWG (Prokaryotes > Bacteria > Actinomycetota > Agreia)
The steps and any description are KEGG's general ones. This genome's genes are matched to them by orthology.
Class: Metabolism > Carbohydrate metabolism

GDP-Man biosynthesis, Fru-6P => GDP-Man (module M01000, complete in this genome):
Step 1: D-Fructose 6-phosphate <=> D-Mannose 6-phosphate. D-Mannose 6-phosphate <=> D-Fructose 6-phosphate (R00772, EC 5.3.1.8). Catalysed by mannose-6-phosphate isomerase: AGREI_0845.
Step 2: D-Mannose 6-phosphate <=> D-Mannose 1-phosphate (R01818, EC 5.4.2.8). Catalysed by phosphomannomutase: AGREI_0795.
Step 3: D-Mannose 1-phosphate => GDP-mannose. GTP + D-Mannose 1-phosphate <=> Diphosphate + GDP-mannose (R00885, EC 2.7.7.13). Catalysed by mannose-1-phosphate guanylyltransferase: AGREI_0779.

Further reactions:
- GDP-mannose => GDP-4-dehydro-6-deoxy-D-mannose. GDP-mannose <=> GDP-4-dehydro-6-deoxy-D-mannose + H2O (R00888, EC 4.2.1.47). Catalysed by GDPmannose 4,6-dehydratase: gmd (AGREI_0540), AGREI_0541.
- D-Fructose => D-Fructose 6-phosphate. ATP + D-Fructose <=> ADP + D-Fructose 6-phosphate (R00760, EC 2.7.1.4). Catalysed by fructokinase: AGREI_0101, AGREI_3201.
- D-Fructose 6-phosphate => D-Fructose 1,6-bisphosphate. ATP + D-Fructose 6-phosphate <=> ADP + D-Fructose 1,6-bisphosphate (R00756, EC 2.7.1.11). Catalysed by ATP-dependent phosphofructokinase / diphosphate-dependent phosphofructokinase: pfp (AGREI_1543).
- D-Fructose 1,6-bisphosphate => D-Fructose 6-phosphate. D-Fructose 1,6-bisphosphate + H2O <=> D-Fructose 6-phosphate + Orthophosphate (R00762, EC 3.1.3.11). Catalysed by fructose-1,6-bisphosphatase II: glpX (AGREI_2067), AGREI_2792.
- D-Fructose 6-phosphate <=> D-Fructose 1,6-bisphosphate. Diphosphate + D-Fructose 6-phosphate <=> Orthophosphate + D-Fructose 1,6-bisphosphate (R00764, EC 2.7.1.90). Catalysed by ATP-dependent phosphofructokinase / diphosphate-dependent phosphofructokinase: pfp.
- D-Fructose 1,6-bisphosphate <=> D-Glyceraldehyde 3-phosphate. D-Fructose 1,6-bisphosphate <=> Glycerone phosphate + D-Glyceraldehyde 3-phosphate (R01068, EC 4.1.2.13). Catalysed by fructose-bisphosphate aldolase, class II: fba (AGREI_2068), AGREI_2927.
- D-Glyceraldehyde 3-phosphate <=> Glycerone phosphate (R01015, EC 5.3.1.1). Catalysed by triosephosphate isomerase (TIM): tpiA (AGREI_1534).
- D-Fructose 1-phosphate <=> Glycerone phosphate + D-Glyceraldehyde (R02568, EC 4.1.2.13). Catalysed by fructose-bisphosphate aldolase, class II: fba, AGREI_2927.
- D-Fructose 1-phosphate => D-Fructose 1,6-bisphosphate. ATP + D-Fructose 1-phosphate <=> ADP + D-Fructose 1,6-bisphosphate (R13203, EC 2.7.1.56). Catalysed by 1-phosphofructokinase: AGREI_2863.
- D-Fructose => D-Fructose 1-phosphate. Protein N(pi)-phospho-L-histidine + D-Fructose <=> Protein histidine + D-Fructose 1-phosphate (R03232, EC 2.7.1.202). Catalysed by fructose PTS system EIIBC or EIIC component: AGREI_2862.
- alpha-D-Glucose <=> D-Fructose (R00878, EC 5.3.1.5). Catalysed by xylose isomerase: xylA (AGREI_0663).
- D-Sorbitol => alpha-D-Glucose. D-Sorbitol + Oxygen <=> alpha-D-Glucose + Hydrogen peroxide (R11620, EC 1.1.3.41). Catalysed by alditol oxidase: xyoA (AGREI_0238).
- D-Allose 6-phosphate <=> D-Allulose 6-phosphate (R09030, EC 5.3.1.6). Catalysed by ribose 5-phosphate isomerase B: rpiB (AGREI_1198).
- D-Mannitol 1-phosphate <=> D-Fructose 6-phosphate. D-Mannitol 1-phosphate + NAD+ <=> D-Fructose 6-phosphate + NADH + H+ (R00758, EC 1.1.1.17). Catalysed by mannitol-1-phosphate 5-dehydrogenase: mtlD (AGREI_2409).
- D-Mannitol 1-phosphate <=> Mannitol. D-Mannitol 1-phosphate + H2O <=> Mannitol + Orthophosphate (R02167, EC 3.1.3.22). Catalysed by mannitol-1-/sugar-/sorbitol-6-phosphatase: AGREI_0578.

Modules complete in this genome:
- GDP-Man biosynthesis, Fru-6P => GDP-Man (M01000)
